Sulfur metabolism - Lentilactobacillus buchneri subsp. silagei CD034
KEGG pathway lbn00920
Organism: Lentilactobacillus buchneri subsp. silagei CD034 (Prokaryotes > Bacteria > Bacilli > Lentilactobacillus)
Genes are placed on KEGG's reference pathway by orthology. The organism may not use every step.
Class: Metabolism > Energy metabolism

Sulfur is an essential element for life and the metabolism of organic sulfur compounds plays an important role in the global sulfur cycle. Sulfur occurs in various oxidation states ranging from +6 in sulfate to -2 in sulfide (H2S). Sulfate reduction can occur in both an energy consuming assimilatory pathway and an energy producing dissimilatory pathway. The assimilatory pathway, which is found in a wide range of organisms, produces reduced sulfur compounds for the biosynthesis of S-containing amino acids and does not lead to direct excretion of sulfide. In the dissimilatory pathway, which is restricted to obligatory anaerobic bacterial and archaeal lineages, sulfate (or sulfur) is the terminal electron acceptor of the respiratory chain producing large quantities of inorganic sulfide. Both pathways start from the activation of sulfate by reaction with ATP to form adenylyl sulfate (APS). In the assimilatory pathway APS is converted to 3'-phosphoadenylyl sulfate (PAPS) and then reduced to sulfite, and sulfite is further reduced to sulfide by the assimilatory sulfite reductase. In the dissimilatory pathway APS is directly reduced to sulfite, and sulfite is further reduced to sulfide by the dissimilatory sulfite reductase. The capacity for oxidation of sulfur is quite widespread among bacteria and archaea, comprising phototrophs and chemolithoautotrophs. The SOX (sulfur-oxidation) system is a well-known sulfur oxidation pathway and is found in both photosynthetic and non-photosynthetic sulfur-oxidizing bacteria. Green sulfur bacteria and purple sulfur bacteria carry out anoxygenic photosynthesis with reduced sulfur compounds such as sulfide and elemental sulfur, as well as thiosulfate (in some species with the SOX system), as the electron donor for photoautotrophic growth. In some chemolithoautotrophic sulfur oxidizers (such as Thiobacillus denitrificans), it has been suggested that dissimilatory sulfur reduction enzymes operate in the reverse direction, forming a sulfur oxidation pathway from sulfite to APS and then to sulfate.

## Reactions
  3'-Phosphoadenylyl sulfate => Adenylyl sulfate. 3'-Phosphoadenylyl sulfate + H2O <=> Adenylyl sulfate + Orthophosphate (R00508, EC 3.1.3.7). Catalysed by bifunctional oligoribonuclease and PAP phosphatase NrnA: LBUCD034_1059.
  O-Succinyl-L-homoserine + Hydrogen sulfide => Succinate + L-Homocysteine. O-Succinyl-L-homoserine + Hydrogen sulfide <=> L-Homocysteine + Succinate (R01288, EC 2.5.1.48). Catalysed by cystathionine gamma-synthase: metB (LBUCD034_0676).
  L-Homoserine => O-Succinyl-L-homoserine. Succinyl-CoA + L-Homoserine <=> CoA + O-Succinyl-L-homoserine (R01777, EC 2.3.1.46). Catalysed by homoserine O-succinyltransferase/O-acetyltransferase: metA (LBUCD034_1858).
